Organism: Lonicera japonica
Source: MapMan bin assignment (PLAZA 5.0)

Genes assigned to this bin (1):
- Lj2A395G21

MapMan bin: Cytoskeleton organisation > microtubular network > microtubule Tubulin heterodimer formation > Augmin gamma-Tubulin Ring Complex recruiting complex > component AUG1
Identifier: 20.1.2.2.1
Parent bin: Cytoskeleton organisation > microtubular network > microtubule Tubulin heterodimer formation > Augmin gamma-Tubulin Ring Complex recruiting complex
